# Glyoxylate and dicarboxylate metabolism - Achromobacter pestifer
KEGG pathway apes00630
Organism: Achromobacter pestifer (Prokaryotes > Bacteria > Betaproteobacteria > Achromobacter)
Genes are placed on KEGG's reference pathway by orthology. The organism may not use every step.
Class: Metabolism > Carbohydrate metabolism

Glyoxylate cycle (module M00012, complete in this genome)
1. Acetyl-CoA + Oxaloacetate <=> Citrate. Citrate + CoA <=> Acetyl-CoA + H2O + Oxaloacetate (R00351, EC 2.3.3.1, 2.3.3.5). Catalysed by citrate synthase: FOC84_04425, FOC84_09970, FOC84_18500, FOC84_28860, FOC84_30035; 2-methylcitrate synthase: prpC (FOC84_04470).
2. Citrate <=> cis-Aconitate. Citrate <=> cis-Aconitate + H2O (R01325, EC 4.2.1.3). Catalysed by aconitate hydratase 2 / 2-methylisocitrate dehydratase: acnB (FOC84_23760); aconitate hydratase A / 2-methylisocitrate dehydratase: acnA (FOC84_15380), acnA (FOC84_19410), acnA (FOC84_23685).
3. cis-Aconitate <=> Isocitrate. Isocitrate <=> cis-Aconitate + H2O (R01900, EC 4.2.1.3). Catalysed by aconitate hydratase 2 / 2-methylisocitrate dehydratase: acnB; aconitate hydratase A / 2-methylisocitrate dehydratase: acnA.
4. Isocitrate => Glyoxylate. Isocitrate <=> Succinate + Glyoxylate (R00479, EC 4.1.3.1). Catalysed by isocitrate/methylisocitrate lyase: aceA (FOC84_24020).
5. Acetyl-CoA + Glyoxylate => (S)-Malate. (S)-Malate + CoA <=> Acetyl-CoA + H2O + Glyoxylate (R00472, EC 2.3.3.9). Catalysed by malate synthase: FOC84_13570. Alternatively: L-Malyl-CoA <=> Acetyl-CoA + Glyoxylate (R00473, EC 4.1.3.24). Catalysed by malyl-CoA/(S)-citramalyl-CoA lyase: FOC84_30065. Then: L-Malyl-CoA + H2O <=> (S)-Malate + CoA (R10612). No gene is listed for this reaction.
6. (S)-Malate <=> Oxaloacetate. (S)-Malate + NAD+ <=> Oxaloacetate + NADH + H+ (R00342, EC 1.1.1.37). Catalysed by malate dehydrogenase: FOC84_04460.

Photorespiration (module M00532, partly present)
1. D-Ribulose 1,5-bisphosphate => 2-Phosphoglycolate + 3-Phospho-D-glycerate. Reaction R03140. No gene is listed for this step.
2. 2-Phosphoglycolate => Glycolate. 2-Phosphoglycolate + H2O <=> Glycolate + Orthophosphate (R01334, EC 3.1.3.18). Catalysed by phosphoglycolate phosphatase: FOC84_04905, FOC84_11100, FOC84_14650.
3. Glycolate + Oxygen <=> Glyoxylate + Hydrogen peroxide (R00475, EC 1.1.3.15). Catalysed by glycolate dehydrogenase FAD-linked subunit: FOC84_03015; glycolate dehydrogenase FAD-binding subunit: glcE (FOC84_03010); glycolate dehydrogenase iron-sulfur subunit: glcF (FOC84_03005).
4. Hydrogen peroxide => Oxygen. 2 Hydrogen peroxide <=> Oxygen + 2 H2O (R00009, EC 1.11.1.6). Catalysed by catalase: FOC84_07080, FOC84_12835, FOC84_25120.
5. From the product of step 3: Glyoxylate + L-Glutamate => 2-Oxoglutarate + Glycine. Glycine + 2-Oxoglutarate <=> Glyoxylate + L-Glutamate (R00372, EC 2.6.1.44, 2.6.1.-). Catalysed by alanine-glyoxylate transaminase / serine-glyoxylate transaminase / serine-pyruvate transaminase: FOC84_27640; 2-aminoadipate transaminase: FOC84_13600, FOC84_14610.
- Alternative to step 5: Glyoxylate => Glycine. L-Alanine + Glyoxylate <=> Pyruvate + Glycine (R00369, EC 2.6.1.44, 2.6.1.-). Catalysed by alanine-glyoxylate transaminase / serine-glyoxylate transaminase / serine-pyruvate transaminase: FOC84_27640; 2-aminoadipate transaminase: FOC84_13600, FOC84_14610.
6. Glycine => L-Serine. 5,10-Methylenetetrahydrofolate + Glycine + H2O <=> Tetrahydrofolate + L-Serine (R00945, EC 2.1.2.1). Catalysed by glycine hydroxymethyltransferase: FOC84_09170, FOC84_16975.
7. L-Serine + Glyoxylate <=> Hydroxypyruvate + Glycine (R00588, EC 2.6.1.45). Catalysed by alanine-glyoxylate transaminase / serine-glyoxylate transaminase / serine-pyruvate transaminase: FOC84_27640.
8. Hydroxypyruvate => D-Glycerate. Reaction R01388 or R01392. No gene is listed for this step.
9. D-Glycerate => 3-Phospho-D-glycerate. Reaction R01514. No gene is listed for this step.
10. From the product of step 7: Glycine => Ammonia. Glycine + Tetrahydrofolate + NAD+ <=> 5,10-Methylenetetrahydrofolate + Ammonia + CO2 + NADH + H+ (R01221, EC 1.4.1.27). Catalysed by glycine cleavage system P protein (glycine dehydrogenase): gcvP (FOC84_17620); dihydrolipoyl dehydrogenase: lpdA (FOC84_04360), lpdA (FOC84_09795), FOC84_28405, lpdA (FOC84_32180), lpdA (FOC84_32630); glycine cleavage system T protein (aminomethyltransferase): gcvT (FOC84_17610); glycine cleavage system H protein: gcvH (FOC84_17615), gcvH (FOC84_26815).

Further reactions
- Acetyl-CoA => Acetoacetyl-CoA. 2 Acetyl-CoA <=> CoA + Acetoacetyl-CoA (R00238, EC 2.3.1.9). Catalysed by acetyl-CoA C-acetyltransferase: FOC84_12240, FOC84_21315, FOC84_22040, FOC84_22105, FOC84_22145, FOC84_23375, FOC84_23790.
- Acetoacetyl-CoA => (R)-3-Hydroxybutanoyl-CoA. (R)-3-Hydroxybutanoyl-CoA + NADP+ <=> Acetoacetyl-CoA + NADPH + H+ (R01977, EC 1.1.1.36). Catalysed by acetoacetyl-CoA reductase: phbB (FOC84_04265), FOC84_05790, phbB (FOC84_17465).
- L-erythro-3-Methylmalyl-CoA => Propanoyl-CoA + Glyoxylate. Propanoyl-CoA + Glyoxylate <=> L-erythro-3-Methylmalyl-CoA (R00934, EC 4.1.3.24). Catalysed by malyl-CoA/(S)-citramalyl-CoA lyase: FOC84_30065.
- Formate <=> CO2. Formate + NAD+ <=> H+ + CO2 + NADH (R00519, EC 1.17.1.9). Catalysed by formate dehydrogenase major subunit: fdnG (FOC84_11250), fdhF (FOC84_20080); formate dehydrogenase iron-sulfur subunit: fdxH (FOC84_11245), FOC84_20085; formate dehydrogenase subunit delta: FOC84_20070; formate dehydrogenase subunit gamma: FOC84_11240, FOC84_20090.
- Glycolate => Glyoxylate. Glycolate + Acceptor <=> Glyoxylate + Reduced acceptor (R00476, EC 1.1.99.14). Catalysed by glycolate dehydrogenase FAD-linked subunit: FOC84_03015; glycolate dehydrogenase FAD-binding subunit: glcE; glycolate dehydrogenase iron-sulfur subunit: glcF.
- L-Glutamate => L-Glutamine. ATP + L-Glutamate + Ammonia <=> ADP + Orthophosphate + L-Glutamine (R00253, EC 6.3.1.2). Catalysed by glutamine synthetase: FOC84_00210, FOC84_13060.
- D-Glycerate <=> 2-Hydroxy-3-oxopropanoate. D-Glycerate + NAD+ <=> 2-Hydroxy-3-oxopropanoate + NADH + H+ (R01745, EC 1.1.1.60). Catalysed by 2-hydroxy-3-oxopropionate reductase: FOC84_18970, FOC84_29455.
- D-Glycerate <=> 2-Hydroxy-3-oxopropanoate. D-Glycerate + NADP+ <=> 2-Hydroxy-3-oxopropanoate + NADPH + H+ (R01747, EC 1.1.1.60). Catalysed by 2-hydroxy-3-oxopropionate reductase: FOC84_18970, FOC84_29455.
- D-Glycerate => 2-Phospho-D-glycerate. D-Glycerate + ATP <=> 2-Phospho-D-glycerate + ADP (R08572, EC 2.7.1.165). Catalysed by glycerate 2-kinase: FOC84_08020.
- Acetate => Acetyl-CoA. ATP + Acetate + CoA <=> AMP + Diphosphate + Acetyl-CoA (R00235, EC 6.2.1.1). Catalysed by acetyl-CoA synthetase: FOC84_00850, FOC84_04510, acs (FOC84_04685).
- (R,R)-Tartaric acid <=> Oxaloacetate. (R,R)-Tartaric acid <=> Oxaloacetate + H2O (R00339, EC 4.2.1.32). Catalysed by L(+)-tartrate dehydratase alpha subunit: FOC84_07130; L(+)-tartrate dehydratase beta subunit: FOC84_07125.
- 4-Hydroxy-2-oxoglutarate <=> Pyruvate + Glyoxylate (R00470, EC 4.1.3.42). Catalysed by 2-dehydro-3-deoxyphosphogluconate aldolase / (4S)-4-hydroxy-2-oxoglutarate aldolase: FOC84_07650.
- N-Formylderivatives => Formate. Formamide + H2O <=> Formate + Ammonia (R00524, EC 3.5.1.49). Catalysed by formamidase: FOC84_24620.
- N-Formylderivatives => Formate. N-Formyl-L-glutamate + H2O <=> Formate + L-Glutamate (R00525, EC 3.5.1.68). Catalysed by N-formylglutamate deformylase: hutG (FOC84_32890).
- N-Formylderivatives => Formate. 10-Formyltetrahydrofolate + H2O <=> Formate + Tetrahydrofolate (R00944, EC 3.5.1.10). Catalysed by formyltetrahydrofolate deformylase: purU (FOC84_07760).
- N-Formylderivatives => Formate. L-Formylkynurenine + H2O <=> Formate + L-Kynurenine (R01959, EC 3.5.1.9). Catalysed by arylformamidase: kynB (FOC84_03705).
- meso-Tartaric acid <=> 2-Hydroxy-3-oxosuccinate. meso-Tartaric acid + NAD+ <=> 2-Hydroxy-3-oxosuccinate + NADH + H+ (R02545, EC 1.1.1.93). Catalysed by tartrate dehydrogenase/decarboxylase / D-malate dehydrogenase: FOC84_02340, FOC84_19815.
- (R,R)-Tartaric acid <=> 2-Hydroxy-3-oxosuccinate. (R,R)-Tartaric acid + NAD+ <=> 2-Hydroxy-3-oxosuccinate + NADH + H+ (R06180, EC 1.1.1.93). Catalysed by tartrate dehydrogenase/decarboxylase / D-malate dehydrogenase: FOC84_02340, FOC84_19815.

Other genes on the map
- FOC84_08620: glyoxylate/hydroxypyruvate reductase
- FOC84_24780: glyoxylate/hydroxypyruvate reductase

Modules complete in this genome
- Glyoxylate cycle (M00012)
- Glycine cleavage system (M00621)
